One subsystem of Gut microbiome atlas model msp_0560, a genome-scale metabolic model of unclassified Christensenellaceae-Catabacteriaceae (metagenomic species pangenome msp_0560): 3 reactions.
The model file names no subsystems; reactions are grouped by the subsystem or pathway that their identifiers have in BiGG, VMH, KEGG or MetaCyc, so a group may be only a fragment of its pathway.

1. Estrone 3-sulfate sulfohydrolase, EC 3.1.6.1
   H2O + Estrone 3-sulfate -> Sulfate + H+ + Estrone  (cytosol)

2. rxn03258, EC 2.1.1.6
   S-Adenosyl-L-methionine + 2-Hydroxyestrone -> S-Adenosyl-homocysteine + H+ + 2-Methoxyestrone  (cytosol)

3. rxn03260, EC 2.1.1.-
   S-Adenosyl-L-methionine + 2-OH-Estradiol -> S-Adenosyl-homocysteine + H+ + 2-Methoxyestradiol-17beta  (cytosol)

Subsystem: Steroid hormone biosynthesis